A KEGG organism pathway
Organism: Cyanobacterium sp. HL-69 (Prokaryotes > Bacteria > Cyanobacteriota > Cyanobacterium)
Genes are placed on KEGG's reference pathway by orthology. The organism may not use every step.

Interactions and regulation (reference wiring, genes placed by orthology)
  Key: -> activation, -| inhibition, => induced expression, =| repressed expression, --- binding, -+- dissociation, ..> indirect effect, -/- lost interaction, ... state change.
  nifS/iscS/iscS-2 -> sseA
  moaD/AA637_02310 [moaD] --- moeZ
  moaD/AA637_02310 [moaD] -> moaE
  nifS/iscS/iscS-2 -> moeZ

Genes
  nifS (AA637_02820): cysteine desulfurase NifS [K04487; EC 2.8.1.7]
  iscS (AA637_12740): cysteine desulfurase [K04487; EC 2.8.1.7]
  iscS-2 (AA637_16105): cysteine desulfurase [K04487; EC 2.8.1.7]
  sseA (AA637_06210): thiosulfate/3-mercaptopyruvate sulfurtransferase SseA [K01011; EC 2.8.1.1, 2.8.1.2]
  mnmA (AA637_11255): tRNA-specific 2-thiouridylase MnmA [K00566; EC 2.8.1.13]
  moaE (AA637_11040): molybdopterin synthase catalytic subunit MoaE [K03635; EC 2.8.1.12]
  moaA (AA637_00455): molybdenum cofactor biosynthesis protein MoaA [K03639; EC 4.1.99.22]
  AA637_02310: MoaD and/or ThiS family protein [K03636]
  moaD (AA637_08345): molybdopterin synthase sulfur carrier subunit MoaD [K03636]
  moeZ (AA637_07555): putative sulfurylase MoeZ [K21147; EC 2.7.7.80, 2.7.7.-, 2.8.1.11, 2.8.1.-]
  moaC (AA637_01845): cyclic pyranopterin phosphate synthase MoaC [K03637; EC 4.6.1.17]
  moaB (AA637_13675): molybdenum cofactor biosynthesis protein MoaB [K03638; EC 2.7.7.75]
  thiS (AA637_09600): sulfur carrier protein ThiS [K03154]

Name of this pathway: Sulfur relay system - Cyanobacterium sp. HL-69
KEGG pathway cyl04122
Class: Genetic Information Processing > Folding, sorting and degradation
